Target: Map4k5
Organism: Mus musculus (translated from human by orthology)
Evidence: text mining, prediction, high-throughput screens or automatic expansion of pathway diagrams; not curated as such by hand
Identifier: Q8BPM2
Protein name: Mitogen-activated protein kinase kinase kinase kinase 5

Text-mined or predicted regulation:
1. E2f4 (Transcription factor E2F4) regulates transcription of Map4k5 [HTRIdb, PAZAR, DoRothEA confidence D; PMID 17531812]
2. Transcription factors without a cited paper, each regulates transcription of Map4k5: Arid2, Kmt2a [ARACNe-GTEx, ReMap, DoRothEA confidence C]; Cebpa, Egr1, Ets1, Fos, Foxa1, Gata3, Hnf4a, Stat1 [PAZAR, DoRothEA confidence D]; Ctcf [ENCODE-proximal, PAZAR, DoRothEA confidence D]; E2f1, Myc [RegNetwork, TRED, DoRothEA confidence D]; Foxp1 [ARACNe-GTEx, PAZAR, DoRothEA confidence D]; Gata2 [HOCOMOCO, JASPAR, PAZAR, DoRothEA confidence C]; Hmgn3, Tcf7 [ReMap, DoRothEA confidence D]; Rad21 [ENCODE-proximal]; Tfap2c [JASPAR, PAZAR, DoRothEA confidence C]
3. Phosphorylation at Ser433 by Mylk2 [PhosphoNetworks]